Pathway: Cysteine and methionine metabolism - Bradyrhizobium japonicum E109
KEGG pathway bjp00270
Organism: Bradyrhizobium japonicum E109 (Prokaryotes > Bacteria > Alphaproteobacteria > Bradyrhizobium)
The steps and any description are KEGG's general ones. This genome's genes are matched to them by orthology.
Class: Metabolism > Amino acid metabolism

Cysteine biosynthesis, serine => cysteine (module M00021, complete in this genome):
1. L-Serine <=> O-Acetyl-L-serine. L-Serine + Acetyl-CoA <=> O-Acetyl-L-serine + CoA (R00586, EC 2.3.1.30). Catalysed by serine O-acetyltransferase: RN69_11030, RN69_36210, RN69_20220.
2. O-Acetyl-L-serine + Hydrogen sulfide => L-Cysteine. O-Acetyl-L-serine + Hydrogen sulfide <=> L-Cysteine + Acetate (R00897, EC 2.5.1.47). Catalysed by cysteine synthase: RN69_01220, RN69_29545, RN69_24575, RN69_25880.

Methionine biosynthesis, aspartate => homoserine => methionine (module M00017, partly present):
1. L-Aspartate => 4-Phospho-L-aspartate. ATP + L-Aspartate <=> ADP + 4-Phospho-L-aspartate (R00480, EC 2.7.2.4). Catalysed by aspartate kinase: RN69_01085, RN69_15590, RN69_34580.
2. 4-Phospho-L-aspartate => L-Aspartate 4-semialdehyde. L-Aspartate 4-semialdehyde + Orthophosphate + NADP+ <=> 4-Phospho-L-aspartate + NADPH + H+ (R02291, EC 1.2.1.11). Catalysed by aspartate-semialdehyde dehydrogenase: RN69_24545, RN69_02285.
3. L-Aspartate 4-semialdehyde <=> L-Homoserine. L-Homoserine + NAD+ <=> L-Aspartate 4-semialdehyde + NADH + H+ (R01773, EC 1.1.1.3). Catalysed by homoserine dehydrogenase: RN69_26405. Alternatively: L-Homoserine + NADP+ <=> L-Aspartate 4-semialdehyde + NADPH + H+ (R01775, EC 1.1.1.3). Catalysed by homoserine dehydrogenase: RN69_26405.
4. L-Homoserine <=> O-Succinyl-L-homoserine. Succinyl-CoA + L-Homoserine <=> CoA + O-Succinyl-L-homoserine (R01777, EC 2.3.1.46). Catalysed by homoserine O-acetyltransferase/O-succinyltransferase: metX (RN69_07425), RN69_41015, RN69_13410; homoserine O-succinyltransferase/O-acetyltransferase: RN69_01245.
5. O-Succinyl-L-homoserine => L-Cystathionine. Reaction R03260. No gene is listed for this step.
6. From the product of step 3: L-Homoserine => O-Phospho-L-homoserine. Reaction R01771. No gene is listed for this step.
7. O-Phospho-L-homoserine => L-Cystathionine. Reaction R13363. No gene is listed for this step.
8. L-Cystathionine => L-Homocysteine. L-Cystathionine + H2O <=> L-Homocysteine + Ammonia + Pyruvate (R01286, EC 4.4.1.13). Catalysed by cysteine-S-conjugate beta-lyase: RN69_25905.
9. L-Homocysteine => L-Methionine. 5-Methyltetrahydrofolate + L-Homocysteine <=> Tetrahydrofolate + L-Methionine (R00946, EC 2.1.1.13). Catalysed by 5-methyltetrahydrofolate--homocysteine methyltransferase: RN69_40725. Alternatively: 5-Methyltetrahydropteroyltri-L-glutamate + L-Homocysteine <=> Tetrahydropteroyltri-L-glutamate + L-Methionine (R04405, EC 2.1.1.14). Catalysed by 5-methyltetrahydropteroyltriglutamate--homocysteine methyltransferase: RN69_30965, RN69_20080, RN69_37805.

Methionine degradation (module M00035, partly present):
1. L-Methionine => S-Adenosyl-L-methionine. Orthophosphate + Diphosphate + S-Adenosyl-L-methionine <=> ATP + L-Methionine + H2O (R00177, EC 2.5.1.6). Catalysed by S-adenosylmethionine synthetase: RN69_18225.
2. S-Adenosyl-L-methionine => S-Adenosyl-L-homocysteine. Reaction R04858. No gene is listed for this step.
3. S-Adenosyl-L-homocysteine => L-Homocysteine. S-Adenosyl-L-homocysteine + H2O <=> Adenosine + L-Homocysteine (R00192, EC 3.13.2.1). Catalysed by adenosylhomocysteinase: RN69_18230.
4. L-Serine + L-Homocysteine => L-Cystathionine. Reaction R01290. No gene is listed for this step.

Further reactions:
* 5'-Methylthioadenosine => 5-Methylthio-D-ribose. 5'-Methylthioadenosine + H2O <=> Adenine + 5-Methylthio-D-ribose (R01401, EC 3.2.2.9). Catalysed by adenosylhomocysteine nucleosidase: RN69_00380, RN69_32795.
* 5-Methylthio-D-ribose => S-Methyl-5-thio-D-ribose 1-phosphate. ATP + 5-Methylthio-D-ribose <=> ADP + S-Methyl-5-thio-D-ribose 1-phosphate (R04143, EC 2.7.1.100). Catalysed by 5-methylthioribose kinase: RN69_23350.
* 5'-Methylthioadenosine => S-Methyl-5-thio-D-ribose 1-phosphate. 5'-Methylthioadenosine + Orthophosphate <=> Adenine + S-Methyl-5-thio-D-ribose 1-phosphate (R01402, EC 2.4.2.28). Catalysed by 5'-methylthioadenosine phosphorylase: RN69_04780; purine-nucleoside/S-methyl-5'-thioadenosine phosphorylase / adenosine deaminase: RN69_09145.
* S-Methyl-5-thio-D-ribose 1-phosphate <=> S-Methyl-5-thio-D-ribulose 1-phosphate (R04420, EC 5.3.1.23). Catalysed by methylthioribose-1-phosphate isomerase: RN69_04785.
* S-Adenosyl-L-homocysteine => S-Ribosyl-L-homocysteine. S-Adenosyl-L-homocysteine + H2O <=> S-Ribosyl-L-homocysteine + Adenine (R00194, EC 3.2.2.9). Catalysed by adenosylhomocysteine nucleosidase: RN69_00380, RN69_32795.
* L-Methionine => Methanethiol. L-Methionine + H2O <=> Methanethiol + Ammonia + 2-Oxobutanoate (R00654, EC 4.4.1.11). Catalysed by methionine-gamma-lyase: RN69_18420.
* Methanethiol => L-Methionine. O-Acetyl-L-homoserine + Methanethiol <=> L-Methionine + Acetate (R00651, EC 2.5.1.49). Catalysed by O-acetylhomoserine (thiol)-lyase: RN69_23010, RN69_01250, RN69_06345, RN69_37755.
* S-Adenosyl-L-methionine => N-Acyl-L-homoserine lactone + 5'-Methylthioadenosine. Acyl-[acyl-carrier protein] + S-Adenosyl-L-methionine <=> Acyl-carrier protein + 5'-Methylthioadenosine + N-Acyl-L-homoserine lactone (R08940, EC 2.3.1.184). Catalysed by acyl homoserine lactone synthase: RN69_10080.
* L-Homoserine => O-Acetyl-L-homoserine. Acetyl-CoA + L-Homoserine <=> CoA + O-Acetyl-L-homoserine (R01776, EC 2.3.1.31). Catalysed by homoserine O-acetyltransferase/O-succinyltransferase: metX, RN69_41015, RN69_13410; homoserine O-succinyltransferase/O-acetyltransferase: RN69_01245.
* O-Acetyl-L-homoserine => L-Homocysteine. O-Acetyl-L-homoserine + Hydrogen sulfide <=> L-Homocysteine + Acetate (R01287, EC 2.5.1.49). Catalysed by O-acetylhomoserine (thiol)-lyase: RN69_23010, RN69_01250, RN69_06345, RN69_37755.
* O-Acetyl-L-homoserine => L-Homocysteine. O-Acetyl-L-homoserine + Thiosulfate + Thioredoxin + H+ <=> L-Homocysteine + Sulfite + Thioredoxin disulfide + Acetate (R02026). Catalysed by O-acetylhomoserine (thiol)-lyase: RN69_23010, RN69_01250, RN69_06345, RN69_37755.
* 2-Oxobutanoate <=> (S)-2-Aminobutanoate. (S)-2-Aminobutanoate + 2-Oxoglutarate <=> 2-Oxobutanoate + L-Glutamate (R10991, EC 2.6.1.42). Catalysed by branched-chain amino acid aminotransferase: RN69_01190, RN69_09040.
* (S)-2-Aminobutanoate => gamma-L-Glutamyl-L-2-aminobutyrate. ATP + L-Glutamate + (S)-2-Aminobutanoate <=> ADP + Orthophosphate + gamma-L-Glutamyl-L-2-aminobutyrate (R10993, EC 6.3.2.2). Catalysed by glutamate---cysteine ligase: RN69_42105.
* gamma-L-Glutamyl-L-2-aminobutyrate => Ophthalmate. ATP + gamma-L-Glutamyl-L-2-aminobutyrate + Glycine <=> ADP + Orthophosphate + Ophthalmate (R10994, EC 6.3.2.3). Catalysed by glutathione synthase: RN69_03115.
* O-Succinyl-L-homoserine => L-Homocysteine. O-Succinyl-L-homoserine + Hydrogen sulfide <=> L-Homocysteine + Succinate (R01288, EC 2.5.1.-). Catalysed by O-succinylhomoserine sulfhydrylase: RN69_05545.
* L-Cysteine <=> Pyruvate. L-Cysteine + H2O <=> Hydrogen sulfide + Pyruvate + Ammonia (R00782, EC 4.4.1.13). Catalysed by cysteine-S-conjugate beta-lyase: RN69_25905.
* 3-Sulfino-L-alanine => 3-Sulfinylpyruvate. 3-Sulfino-L-alanine + 2-Oxoglutarate <=> 3-Sulfinylpyruvate + L-Glutamate (R02619, EC 2.6.1.1). Catalysed by aspartate aminotransferase: RN69_12650, RN69_09310.
* Mercaptopyruvate => Pyruvate. Mercaptopyruvate + Thioredoxin <=> Hydrogen sulfide + Pyruvate + Thioredoxin disulfide (R03105, EC 2.8.1.2). Catalysed by thiosulfate/3-mercaptopyruvate sulfurtransferase: RN69_35220, sseA (RN69_13325).
* L-Cysteine <=> Mercaptopyruvate. L-Cysteine + 2-Oxoglutarate <=> Mercaptopyruvate + Glutamate (R00896, EC 2.6.1.1). Catalysed by aspartate aminotransferase: RN69_12650, RN69_09310.
* L-Cysteate <=> 3-Sulfopyruvate. L-Cysteate + 2-Oxoglutarate <=> 3-Sulfopyruvate + L-Glutamate (R02433, EC 2.6.1.1). Catalysed by aspartate aminotransferase: RN69_12650, RN69_09310.
* L-Cystine => Thiocysteine. L-Cystine + H2O <=> Pyruvate + Ammonia + Thiocysteine (R02408, EC 4.4.1.13). Catalysed by cysteine-S-conjugate beta-lyase: RN69_25905.
* O-Phospho-L-serine <=> 3-Phosphonooxypyruvate. O-Phospho-L-serine + 2-Oxoglutarate <=> 3-Phosphonooxypyruvate + L-Glutamate (R04173, EC 2.6.1.52). Catalysed by phosphoserine aminotransferase: RN69_09400.
* 3-Phosphonooxypyruvate <=> 3-Phospho-D-glycerate. 3-Phospho-D-glycerate + NAD+ <=> 3-Phosphonooxypyruvate + NADH + H+ (R01513, EC 1.1.1.95). Catalysed by D-3-phosphoglycerate dehydrogenase / 2-oxoglutarate reductase: RN69_11485, RN69_12640, RN69_33215, RN69_09405, RN69_14100, RN69_24985, RN69_31925, RN69_06165.
* O-Phospho-L-serine => L-Cysteine. O-Phospho-L-serine + Hydrogen sulfide <=> L-Cysteine + Orthophosphate (R07274, EC 2.5.1.47). Catalysed by cysteine synthase: RN69_01220, RN69_29545, RN69_24575, RN69_25880.
* 1-Aminocyclopropane-1-carboxylate => 2-Oxobutanoate. 1-Aminocyclopropane-1-carboxylate + H2O <=> 2-Oxobutanoate + Ammonia (R00997, EC 3.5.99.7). Catalysed by 1-aminocyclopropane-1-carboxylate deaminase: RN69_01230.
* (2R)-3-Sulfolactate <=> 3-Sulfopyruvate. (2R)-3-Sulfolactate + NAD+ <=> 3-Sulfopyruvate + NADH + H+ (R07136, EC 1.1.1.37). Catalysed by malate dehydrogenase: RN69_02060.

Modules complete in this genome:
* Cysteine biosynthesis, serine => cysteine (M00021)
